Chlorophyll a biosynthesis II

Organism: Cucumis melo
Source: Plant Reactome R-CML-1119605; GO: chlorophyll biosynthetic process (GO:0015995)

Inferred computationally, by protein orthology, from the curated rice pathway; names of forms and residue numbers follow that pathway's proteins.

Parent pathway: Cofactor biosyntheses

Steps in order:

Step 1. geranylgeranyl-chlorophyll a+NADPH->dihydrogeranylgeranyl-chlorophyll a+NADP+
Inputs: geranylgeranyl-chlorophyll a + NADPH
Outputs: dihydrogeranylgeranyl-chlorophyll a + NADP+
Location: plastid stroma
Catalysed by: GGPR
Next: step 2

Step 2. dihydrogeranylgeranyl-chlorophyll a+NADPH->tetrahydrogeranylgeranyl-chlorophyll a+NADP+
Inputs: dihydrogeranylgeranyl-chlorophyll a + NADPH
Outputs: tetrahydrogeranylgeranyl-chlorophyll a + NADP+
Location: plastid stroma
Catalysed by: GGPR
Next: step 3

Step 3. tetrahydrogeranylgeranyl-chlorophyll a+NADPH->chlorophyll a+NADP+
Inputs: tetrahydrogeranylgeranyl-chlorophyll a + NADPH
Outputs: chlorophyll a + NADP+
Location: plastid stroma
Catalysed by: GGPR

Members (1): GGPR